One subsystem of EMBL GEMs Microlunatus phosphovorus NM 1, a genome-scale metabolic model of Microlunatus phosphovorus NM 1: 6 reactions and 1 gene.
The model file names no subsystems; reactions are grouped by the subsystem or pathway that their identifiers have in BiGG, VMH, KEGG or MetaCyc, so a group may be only a fragment of its pathway.

1. 3 Hydroxyacyl ACPCoA Transacylase
   (R)-3-Hydroxydodecanoyl-[acyl-carrier protein] + CoA <-> Acyl carrier protein + (R)-3-Hydroxydodecanoyl-CoA  (cytosol)

2. 3 Hydroxyacyl ACPCoA Transacylase
   (R)-3-Hydroxytetradecanoyl-[acyl-carrier protein] + CoA <-> Acyl carrier protein + (R)-3-hydroxytetradecanoyl-coa  (cytosol)

3. 3 Hydroxyacyl ACPCoA Transacylase
   (R)-3-Hydroxyoctanoyl-[acyl-carrier protein] + CoA <-> Acyl carrier protein + (R)-Hydroxyoctanoyl-CoA  (cytosol)

4. 3R  3 Hydroxyacyl CoANADP oxidoreductase, EC 1.1.1.36
   3-Oxooctanoyl-CoA + H+ + NADPH <-> NADP+ + (R)-Hydroxyoctanoyl-CoA  (cytosol)
   Genes: WP_013864566.1

5. 3R  3 Hydroxyacyl CoANADP oxidoreductase, EC 1.1.1.36
   3-Oxotetradecanoyl-CoA + H+ + NADPH <-> NADP+ + (R)-3-hydroxytetradecanoyl-coa  (cytosol)
   Genes: WP_013864566.1

6. R  Hydroxyacyl CoANADP oxidoreductase
   3-Oxododecanoyl-CoA + H+ + NADPH <-> NADP+ + (R)-3-Hydroxydodecanoyl-CoA  (cytosol)
   Genes: WP_013864566.1

Subsystem: PHAs Metabolism